Organism: Pedococcus cremeus. Proteins placed by automatic annotation (unreviewed entries).

Sub-pathway: FMN from riboflavin (ATP route)
Step 1 of 1: riboflavin kinase (EC 2.7.1.26); FAD synthase (EC 2.7.7.2). Genes: SAMN05216199_0761 (A0A1H9QVJ2)
  riboflavin + ATP = FMN + ADP + H(+) [RHEA:14357]
  FMN + ATP + H(+) = FAD + diphosphate [RHEA:17237]

Pathway: FMN biosynthesis (cofactor biosynthesis) in Pedococcus cremeus.
